A/V-type ATP synthase in Caproicibacter fermentans 7D4C2

Genome GCF_014303955.1 (Clostridia); 7 of 8 orthologous groups present.

- NtpA, Archaeal/vacuolar-type H+-ATPase catalytic subunit A/Vma1 (COG1155; EC 7.1.2.2): HCR03_RS01975 (WP_187036443.1, 586 aa), HCR03_RS08995 (WP_156989686.1, 590 aa)
- NtpB, Archaeal/vacuolar-type H+-ATPase subunit B/Vma2 (COG1156; EC 7.1.2.2): HCR03_RS01970 (WP_156990908.1, 497 aa), HCR03_RS08990 (WP_066642969.1, 457 aa)
- NtpI, Archaeal/vacuolar-type H+-ATPase subunit I/STV1 (COG1269; EC 7.1.2.2): HCR03_RS01995 (WP_187036447.1, 650 aa), HCR03_RS09020 (WP_228725190.1, 673 aa)
- NtpE, Archaeal/vacuolar-type H+-ATPase subunit E/Vma4 (COG1390; EC 7.1.2.2): HCR03_RS01980 (WP_187036445.1, 198 aa), HCR03_RS09010 (WP_187037788.1, 199 aa)
- NtpD, Archaeal/vacuolar-type H+-ATPase subunit D/Vma8 (COG1394; EC 7.1.2.2): HCR03_RS01965 (WP_066650578.1, 206 aa), HCR03_RS08985 (WP_066642971.1, 225 aa)
- NtpF, Archaeal/vacuolar-type H+-ATPase subunit F/Vma7 (COG1436; EC 7.1.2.2): HCR03_RS01985 (WP_066650573.1, 102 aa), HCR03_RS09000 (WP_066642965.1, 111 aa)
- NtpC, Archaeal/vacuolar-type H+-ATPase subunit C/Vma6 (COG1527; EC 7.1.2.2): HCR03_RS02000 (WP_156990909.1, 348 aa), HCR03_RS09005 (WP_187037786.1, 324 aa)
Not found in this genome: NtpH (COG2811)
